AGORA2 Clostridium amazonitimonense MGYG HGUT 01477: Phenylalanine metabolism
Organism: Clostridium amazonitimonense MGYG HGUT 01477
8 reactions and 8 genes.

reaction | equation | compartment | EC | gene rule | PMID
DDPA: 3-deoxy-D-arabino-heptulosonate 7-phosphate synthetase | D-Erythrose 4-phosphate + H2O + Phosphoenolpyruvate => 2-Dehydro-3-deoxy-D-arabino-heptonate 7-phosphate + phosphate | cytosol | 4.1.2.15 | TV46_RS07415 and unknown genes | -
DHQS: 3-dehydroquinate synthase | 2-Dehydro-3-deoxy-D-arabino-heptonate 7-phosphate => 3-Dehydroquinate + phosphate | cytosol | 4.2.3.4 | TV46_RS07420 | -
DHQTi: 3-dehydroquinate dehydratase, irreversible | 3-Dehydroquinate => 3-Dehydroshikimate + H2O | cytosol | 4.2.1.10 | TV46_RS07315 | -
SHK3Dr: shikimate dehydrogenase | 3-Dehydroshikimate + H+ + NADPH <=> NADP+ + Shikimate | cytosol | 1.1.1.25 | TV46_RS08125 | -
SHKK: shikimate kinase | ATP + Shikimate => ADP + H+ + Shikimate 5-phosphate | cytosol | 2.7.1.71 | TV46_RS07320 | -
PSCVT: 3-phosphoshikimate 1-carboxyvinyltransferase | Phosphoenolpyruvate + Shikimate 5-phosphate <=> 5-O-(1-Carboxyvinyl)-3-phosphoshikimate + phosphate | cytosol | 2.5.1.19 | TV46_RS07410 | -
CHORS: chorismate synthase | 5-O-(1-Carboxyvinyl)-3-phosphoshikimate => chorismate + phosphate | cytosol | 4.2.3.5 | TV46_RS02880 | -
CHORM: chorismate mutase | chorismate => Prephenate | cytosol | 5.4.99.5 | TV46_RS06950 | -

Genes: TV46_RS06950, TV46_RS02880, TV46_RS07415, TV46_RS07420, TV46_RS07315, TV46_RS07410, TV46_RS08125, TV46_RS07320